Organism: Acidisarcina polymorpha. Proteins placed by automatic annotation (unreviewed entries).

Other members. Genes: ACPOL_2578 (A0A2Z5FZY3)

Pathway: prephenate biosynthesis (metabolic intermediate biosynthesis) in Acidisarcina polymorpha.
